One subsystem of AGORA2 Clostridium saccharolyticum WM1, a genome-scale metabolic model of Clostridium saccharolyticum WM1, version 2.01: 19 reactions and 23 genes.

reaction | equation | compartment | EC | gene rule | PMID
Adenosylhomocysteinase | S-Adenosyl-L-homocysteine + H2O ⇌ Adenosine + L-homocysteine | cytosol | 3.3.1.1 | CLOSA_RS05515 | -
O-Acetyl-L-homoserine acetate-lyase | O-Acetyl-L-homoserine + Reduced thioredoxin + thiosulfate(2-) ⇌ Acetate + H+ + L-homocysteine + Sulfite + Oxidized thioredoxin | cytosol | 2.5.1.49 | CLOSA_RS14675 or CLOSA_RS08650 or CLOSA_RS06230 | -
cysteine synthase (Thiosulfate) | O-Acetyl-L-serine + Reduced thioredoxin + thiosulfate(2-) ⇌ Acetate + L-cysteine + H+ + Sulfite + Oxidized thioredoxin | cytosol | 2.5.1.47 | CLOSA_RS14645 or CLOSA_RS11235 | -
Cysteine Desulfhydrase | L-cysteine + H2O → Hydrogen sulfide + Ammonium + Pyruvate | cytosol | 4.4.1.1 | CLOSA_RS04865 or CLOSA_RS09095 or CLOSA_RS14655 | -
O-acetylhomoserine (thiol)-lyase | O-Acetyl-L-homoserine + Hydrogen sulfide → Acetate + H+ + L-homocysteine | cytosol | 2.5.1.49 | CLOSA_RS06230 or CLOSA_RS08650 or CLOSA_RS14675 | -
5-MethyltetrahydrofolateL-homocysteine S-methyltransferase | 5-Methyltetrahydrofolate + L-homocysteine ⇌ H+ + L-methionine + 5,6,7,8-Tetrahydrofolate | cytosol | 2.1.1.13 | CLOSA_RS12375 or CLOSA_RS12380 | -
Methionine Adenosyltransferase | ATP + H2O + L-methionine → S-Adenosyl-L-methionine + phosphate + Diphosphate | cytosol | 2.5.1.6 | CLOSA_RS19965 or CLOSA_RS13715 | -
L-methionine-S-oxide reductase, reversible | L-Methionine Sulfoxide + Reduced thioredoxin ⇌ H2O + L-methionine + Oxidized thioredoxin | cytosol | 1.8.4.13, 1.8.4.14 | CLOSA_RS13230 | -
cysteine synthase | O-Acetyl-L-serine + Hydrogen sulfide → Acetate + L-cysteine + H+ | cytosol | 2.5.1.47 | CLOSA_RS14645 or CLOSA_RS11235 | -
O-Acetyl-L-homoserine succinate-lyase (adding cysteine) | O-Acetyl-L-homoserine + L-cysteine → Acetate + L-cystathionine + H+ | cytosol | 2.5.1.48 | CLOSA_RS14660 | -
cystathionine b-lyase | L-cystathionine + H2O → L-homocysteine + Ammonium + Pyruvate | cytosol | 4.4.1.8 | CLOSA_RS09095 or CLOSA_RS04865 or CLOSA_RS14655 | -
O-succinylhomoserine lyase reversible | L-cysteine + O-Succinyl-L-homoserine ⇌ L-cystathionine + H+ + Succinate | cytosol | 4.2.99.9 | CLOSA_RS14660 | -
O-succinylhomoserine lyase (H2S), irreversible | Hydrogen sulfide + O-Succinyl-L-homoserine → H+ + L-homocysteine + Succinate | cytosol | 4.2.99.9 | CLOSA_RS06230 or CLOSA_RS14675 or CLOSA_RS08650 | -
S-adenosylhomocysteine nucleosidase reversible | S-Adenosyl-L-homocysteine + H2O ⇌ Adenine + S-Ribosyl-L-homocysteine | cytosol | 3.2.2.9 | CLOSA_RS00325 and CLOSA_RS00325 | -
S-ribosylhomocysteine cleavage enzyme | S-Ribosyl-L-homocysteine → 4,5-dihydroxy-2,3-pentanedione + L-homocysteine | cytosol | 4.4.1.21 | CLOSA_RS20640 | -
homoserine O-succinyltransferase | L-homoserine + Succinyl-CoA → CoA + O-Succinyl-L-homoserine | cytosol | 2.3.1.46 | CLOSA_RS16620 | -
O-succinylhomoserine lyase (elimination) | H2O + O-Succinyl-L-homoserine → 2-Oxobutanoate + H+ + Ammonium + Succinate | cytosol | - | CLOSA_RS14660 | -
Serine acetyltransferase (EC 2.3.1.30) | Acetyl-CoA + L-serine → O-Acetyl-L-serine + CoA | cytosol | 2.3.1.30 | CLOSA_RS02000 | -
L-Serine Ammonia-Lyase Ec:4.3.1.17 | L-serine → Ammonium + Pyruvate | cytosol | 4.3.1.17 | (CLOSA_RS01695 or CLOSA_RS04280) and (CLOSA_RS04275 or CLOSA_RS01700) | -

Subsystem: Methionine and cysteine metabolism